UDP-glucose conversion

Organism: Solanum tuberosum
Source: PotatoCyc_SGN Gramene table (computationally predicted pathway/genome database)

Steps:
1. D-glucopyranose 6-phosphate <=> α-D-glucopyranose 1-phosphate (EC 5.4.2.2; PHOSPHOGLUCMUT-RXN)
   enzyme: PHOSPHOGLUCOMUTASE, encoded by SGNU285182, SGNU282205, SGNU273904, SGNU270146, SGNU292090
2. α-D-glucopyranose 1-phosphate + UTP + H+ <=> UDP-α-D-glucose + diphosphate (EC 2.7.7.64, 2.7.7.9; GLUC1PURIDYLTRANS-RXN)
   enzyme: UDP-glucose pyrophosphorylase, encoded by SGNU287111, SGNU268900
3. H2O + diphosphate => H+ + 2 phosphate (EC 3.6.1.1; INORGPYROPHOSPHAT-RXN; location: periplasm (sensu Gram-negative Bacteria), cytosol)
   enzyme: INORGANIC PYROPHOSPHATASE, encoded by SGNU272938, SGNU269703, SGNU281371, SGNU268918, SGNU287126, SGNU269704, SGNU288611, SGNU287125, SGNU269308, SGNU287523
4. UDP-α-D-glucose <=> UDP-α-D-galactose (EC 5.1.3.2; UDPGLUCEPIM-RXN)
   enzyme: UDP-GLUCOSE 4-EPIMERASE, encoded by SGNU274713
   enzyme: UDP-GALACTOSE 4-EPIMERASE, encoded by SGNU296704, SGNU270139, SGNU273080, SGNU270138
   follows step 2

Genes (22): SGNU285182, SGNU282205, SGNU273904, SGNU270146, SGNU292090, SGNU287111, SGNU268900, SGNU272938, SGNU269703, SGNU281371, SGNU268918, SGNU287126, SGNU269704, SGNU288611, SGNU287125, SGNU269308, SGNU287523, SGNU274713, SGNU296704, SGNU270139, SGNU273080, SGNU270138

Identifier: P61-PWY
Pathway class: Sugar Nucleotide Biosynthesis; Sugars Degradation
Expected taxonomic range: Eukaryota; Bacteria; Archaea
Evidence in the reference record: computational
